robo3
Organism: Xenopus tropicalis

Receptors in cell-cell communication lists:
ncam1: listed by ConnectomeDB2025; inferred from the human pair; PMID 16226035
robo1: listed by ConnectomeDB2025; inferred from the human pair; PMID 16226035
robo3: listed by ConnectomeDB2025; inferred from the human pair; PMID 16226035